Peptidoglycan biosynthesis in Nocardia terpenica

Class: Cell wall biogenesis. Proteins placed by automatic annotation (unreviewed entries).

Member: D-alanine--D-alanine ligase (EC 6.3.2.4). Genes: ddl (AWN90_06475, A0A164JET8)
  2 D-alanine + ATP = D-alanyl-D-alanine + ADP + phosphate + H(+) [RHEA:11224]
Member: UDP-N-acetylmuramate dehydrogenase (EC 1.3.1.98). Genes: murB (AWN90_40670, A0A164KAY7)
  UDP-N-acetyl-alpha-D-muramate + NADP(+) = UDP-N-acetyl-3-O-(1-carboxyvinyl)-alpha-D-glucosamine + NADPH + H(+) [RHEA:12248]
Member: UDP-N-acetylmuramoyl-L-alanine--D-glutamate ligase (EC 6.3.2.9). Genes: murD (AWN90_34920, A0A164MXI6)
  UDP-N-acetyl-alpha-D-muramoyl-L-alanine + D-glutamate + ATP = UDP-N-acetyl-alpha-D-muramoyl-L-alanyl-D-glutamate + ADP + phosphate + H(+) [RHEA:16429]
Member: UDP-N-acetylglucosamine 1-carboxyvinyltransferase (EC 2.5.1.7). Genes: murA (AWN90_17470, A0A164PUH1)
  phosphoenolpyruvate + UDP-N-acetyl-alpha-D-glucosamine = UDP-N-acetyl-3-O-(1-carboxyvinyl)-alpha-D-glucosamine + phosphate [RHEA:18681]
Member: UDP-N-acetylmuramate--L-alanine ligase (EC 6.3.2.8). Genes: murC (AWN90_34905, A0A161XJX4)
  UDP-N-acetyl-alpha-D-muramate + L-alanine + ATP = UDP-N-acetyl-alpha-D-muramoyl-L-alanine + ADP + phosphate + H(+) [RHEA:23372]
Member: UDP-N-acetylmuramoyl-L-alanyl-D-glutamate--2,6-diaminopimelate ligase (EC 6.3.2.13). Genes: murE (AWN90_34935, A0A161Y5H1)
  UDP-N-acetyl-alpha-D-muramoyl-L-alanyl-D-glutamate + meso-2,6-diaminopimelate + ATP = UDP-N-acetyl-alpha-D-muramoyl-L-alanyl-gamma-D-glutamyl-meso-2,6-diaminopimelate + ADP + phosphate + H(+) [RHEA:23676]
Member: UDP-N-acetylmuramoyl-tripeptide--D-alanyl-D-alanine ligase (EC 6.3.2.10). Genes: murF (AWN90_34930, A0A164MXM7)
  D-alanyl-D-alanine + UDP-N-acetyl-alpha-D-muramoyl-L-alanyl-gamma-D-glutamyl-meso-2,6-diaminopimelate + ATP = UDP-N-acetyl-alpha-D-muramoyl-L-alanyl-gamma-D-glutamyl-meso-2,6-diaminopimeloyl-D-alanyl-D-alanine + ADP + phosphate + H(+) [RHEA:28374]
Member: phospho-N-acetylmuramoyl-pentapeptide-transferase (EC 2.7.8.13). Genes: mraY (AWN90_26815, A0A164LHX9), mraY (AWN90_34925, A0A164MXK6)
  UDP-N-acetyl-alpha-D-muramoyl-L-alanyl-gamma-D-glutamyl-meso-2,6-diaminopimeloyl-D-alanyl-D-alanine + di-trans,octa-cis-undecaprenyl phosphate = di-trans,octa-cis-undecaprenyl diphospho-N-acetyl-alpha-D-muramoyl-L-alanyl-D-glutamyl-meso-2,6-diaminopimeloyl-D-alanyl-D-alanine + UMP [RHEA:28386]
Member: undecaprenyldiphospho-muramoylpentapeptide beta-N-acetylglucosaminyltransferase (EC 2.4.1.227). Genes: murG (AWN90_34910, A0A164NA93)
  di-trans,octa-cis-undecaprenyl diphospho-N-acetyl-alpha-D-muramoyl-L-alanyl-D-glutamyl-meso-2,6-diaminopimeloyl-D-alanyl-D-alanine + UDP-N-acetyl-alpha-D-glucosamine = di-trans,octa-cis-undecaprenyl diphospho-[N-acetyl-alpha-D-glucosaminyl-(1->4)]-N-acetyl-alpha-D-muramoyl-L-alanyl-D-glutamyl-meso-2,6-diaminopimeloyl-D-alanyl-D-alanine + UDP + H(+) [RHEA:31227]
Member: lipid II isoglutaminyl synthase (glutamine-hydrolyzing) (EC 6.3.5.13); glutaminase (EC 3.5.1.2). Genes: gatD (AWN90_12245, A0A164HKZ6)
  beta-D-GlcNAc-(1->4)-Mur2Ac(oyl-L-Ala-gamma-D-Glu-L-Lys-D-Ala-D-Ala)-di-trans,octa-cis-undecaprenyl diphosphate + L-glutamine + ATP + H2O = beta-D-GlcNAc-(1->4)-Mur2Ac(oyl-L-Ala-D-isoglutaminyl-L-Lys-D-Ala-D-Ala)-di-trans,octa-cis-undecaprenyl diphosphate + L-glutamate + ADP + phosphate + H(+) [RHEA:57928]
  L-glutamine + H2O = L-glutamate + NH4(+) [RHEA:15889]
Member: lipid II isoglutaminyl synthase (glutamine-hydrolyzing) (EC 6.3.5.13). Genes: murT (AWN90_12240, A0A164HKY6)
  beta-D-GlcNAc-(1->4)-Mur2Ac(oyl-L-Ala-gamma-D-Glu-L-Lys-D-Ala-D-Ala)-di-trans,octa-cis-undecaprenyl diphosphate + L-glutamine + ATP + H2O = beta-D-GlcNAc-(1->4)-Mur2Ac(oyl-L-Ala-D-isoglutaminyl-L-Lys-D-Ala-D-Ala)-di-trans,octa-cis-undecaprenyl diphosphate + L-glutamate + ADP + phosphate + H(+) [RHEA:57928]
  beta-D-GlcNAc-(1->4)-Mur2Ac(oyl-L-Ala-gamma-D-Glu-L-Lys-D-Ala-D-Ala)-di-trans,octa-cis-undecaprenyl diphosphate + ATP = beta-D-GlcNAc-(1->4)-Mur2Ac(oyl-L-Ala-gamma-D-O-P-Glu-L-Lys-D-Ala-D-Ala)-di-trans,octa-cis-undecaprenyl diphosphate + ADP [RHEA:59488]
  beta-D-GlcNAc-(1->4)-Mur2Ac(oyl-L-Ala-gamma-D-O-P-Glu-L-Lys-D-Ala-D-Ala)-di-trans,octa-cis-undecaprenyl diphosphate + NH4(+) = beta-D-GlcNAc-(1->4)-Mur2Ac(oyl-L-Ala-D-isoglutaminyl-L-Lys-D-Ala-D-Ala)-di-trans,octa-cis-undecaprenyl diphosphate + phosphate + H(+) [RHEA:57932]
Other members. Genes: AWN90_03045 (A0A161XEN3), AWN90_08835 (A0A164IAT6), AWN90_06665 (A0A164JB08), AWN90_40665 (A0A164JYL2), AWN90_30695 (A0A164M6J4), AWN90_19665 (A0A164PHW9)
